A KEGG organism pathway
Organism: Blautia liquoris (Prokaryotes > Bacteria > Clostridia > Blautia)
The steps and any description are KEGG's general ones. This genome's genes are matched to them by orthology.
Only part of this genome's gene assignments is listed here.

Interactions and regulation (reference wiring, genes placed by orthology):
Cellobiose/Chitobiose is linked to the complex of INP51_08775 [celB]/INP51_14770 [celB] + INP51_08785 [celA]/INP51_14775 [celA] + INP51_08790 [celC]/INP51_14785 [celC] (relation type not given).
The complex of INP51_08775 [celB]/INP51_14770 [celB] + INP51_08785 [celA]/INP51_14775 [celA] + INP51_08790 [celC]/INP51_14785 [celC] is linked to N,N'-Diacetylchitobiose 6'-phosphate/6-Phospho-beta-D-glucosyl-(1,4)-D-glucose (relation type not given).

Genes:
INP51_08790: PTS lactose/cellobiose transporter subunit IIA [K02759; EC 2.7.1.196, 2.7.1.205]
INP51_14785: PTS lactose/cellobiose transporter subunit IIA [K02759; EC 2.7.1.196, 2.7.1.205]
INP51_08785: PTS sugar transporter subunit IIB [K02760; EC 2.7.1.196, 2.7.1.205]
INP51_14775: PTS sugar transporter subunit IIB [K02760; EC 2.7.1.196, 2.7.1.205]
INP51_08775: PTS sugar transporter subunit IIC [K02761]
INP51_14770: PTS sugar transporter subunit IIC [K02761]
ptsP (INP51_08705): phosphoenolpyruvate-protein phosphotransferase (PTS system enzyme I) [K08483; EC 2.7.3.9]

This pathway is Phosphotransferase system (PTS) - Blautia liquoris.
KEGG pathway bliq02060
Class: Environmental Information Processing > Membrane transport

The phosphoenolpyruvate (PEP)-dependent phosphotransferase system (PTS) is a major mechanism used by bacteria for uptake of carbohydrates, particularly hexoses, hexitols, and disaccharides, where the source of energy is from PEP. The PTS consists of two general components, enzyme I (EI) and histidine phosphocarrier protein (HPr), and of membrane-bound sugar specific permeases (enzymes II). Each enzyme II (EII) complex consists of one or two hydrophobic integral membrane domains (domains C and D) and two hydrophilic domains (domains A and B). EII complexes may exist as distinct proteins or as a single multidomain protein. The PTS catalyzes the uptake of carbohydrates and their conversion into their respective phosphoesters during transport. There are four successive phosphoryl transfers in the PTS. Initial autophosphorylation of EI, using PEP as a substrate, is followed by transfer of the phosphoryl group from EI to HPr. EIIA catalyzes the self-phosphoryl transfer from HPr after which the phosphoryl group is transferred to histidine or cysteine residues of EIIB. The sugar is transported through the membrane-bound EIIC and is phosphorylated by the appropriate sugar-specific EIIB.
